Phosphatidylethanolamine biosynthesis in Laodelphax striatellus

Class: Phospholipid metabolism. Proteins placed by automatic annotation (unreviewed entries).

Other members. Genes: LSTR_LSTR007091 (A0A482WES3), LSTR_LSTR006174 (A0A482XRM6)
